Organism: Sungouiella intermedia. Proteins placed by automatic annotation (unreviewed entries).

Sub-pathway: N-acetyl-alpha-D-glucosamine 1-phosphate from alpha-D-glucosamine 6-phosphate (route I)
Step 1 of 2: glucosamine-phosphate N-acetyltransferase (EC 2.3.1.4). Genes: SAMEA4029010_CIC11G00000002016 (A0A1L0BGV1)
  D-glucosamine 6-phosphate + acetyl-CoA = N-acetyl-D-glucosamine 6-phosphate + CoA + H(+) [RHEA:10292]
Step 2 of 2: phosphoacetylglucosamine mutase (EC 5.4.2.3). Genes: SAMEA4029010_CIC11G00000004032 (A0A1L0FTI0)
  N-acetyl-alpha-D-glucosamine 1-phosphate = N-acetyl-D-glucosamine 6-phosphate [RHEA:23804]

Sub-pathway: alpha-D-glucosamine 6-phosphate from D-fructose 6-phosphate
Step 1 of 1: glutamine--fructose-6-phosphate transaminase (isomerizing) (EC 2.6.1.16). Genes: SAMEA4029010_CIC11G00000003584 (A0A1L0BJ97)
  D-fructose 6-phosphate + L-glutamine = D-glucosamine 6-phosphate + L-glutamate [RHEA:13237]

Pathway: UDP-N-acetyl-alpha-D-glucosamine biosynthesis (nucleotide-sugar biosynthesis) in Sungouiella intermedia.
